Organism: Solanum lycopersicum
Source: MapMan bin assignment (PLAZA 5.0)

Genes assigned to this bin (1):
- LOC101262023 (lariat debranching enzyme)

MapMan bin: RNA processing > pre-mRNA splicing > intron-lariat-RNA degrading > intron-lariat-RNA degrading enzyme (DBR1)
Identifier: 16.2.8.1
Parent bin: RNA processing > pre-mRNA splicing > intron-lariat-RNA degrading
